One subsystem of EMBL GEMs Listeria fleischmannii subsp coloradonensis TTU M1 001, a genome-scale metabolic model of Listeria fleischmannii subsp coloradonensis TTU M1 001: 86 reactions and 69 genes.
The model file names no subsystems; reactions are grouped by the subsystem or pathway that their identifiers have in BiGG, VMH, KEGG or MetaCyc, so a group may be only a fragment of its pathway.

1. Acyl-carrier protein synthase, EC 2.7.8.7
   Apoprotein + CoA => Acyl carrier protein + H+ + Adenosine 3',5'-bisphosphate  (cytosol)
   Genes: WP_007477397.1

2. 4-amino-4-deoxychorismate synthase, EC 2.6.1.85
   Chorismate + L-Glutamine => 4-amino-4-deoxychorismate + L-Glutamate  (cytosol)
   Genes: WP_007548504.1

3. 4-aminobenzoate synthase, EC 4.1.3.38
   4-amino-4-deoxychorismate => 4-Aminobenzoate + H+ + Pyruvate  (cytosol)
   Genes: WP_007544382.1 or WP_007548504.1

4. Dihydropteroate synthase, EC 2.5.1.15
   4-Aminobenzoate + 6-hydroxymethyl-dihydropterin pyrophosphate => Dihydropteroate + Diphosphate  (cytosol)
   Genes: WP_007547826.1

5. Dihydrofolate synthase, EC 6.3.2.17
   ATP + Dihydropteroate + L-Glutamate => ADP + 7,8-Dihydrofolate + H+ + Phosphate  (cytosol)
   Genes: WP_007543361.1

6. Dihydrofolate reductase, EC 1.5.1.3
   7,8-Dihydrofolate + H+ + NADPH <=> NADP+ + 5,6,7,8-Tetrahydrofolate  (cytosol)
   Genes: WP_007546669.1 or WP_007546993.1

7. 1-deoxy-D-xylulose 5-phosphate synthase, EC 2.2.1.7
   Glyceraldehyde 3-phosphate + H+ + Pyruvate => CO2 + 1-deoxy-D-xylulose 5-phosphate  (cytosol)

8. 1-deoxy-D-xylulose reductoisomerase, EC 1.1.1.267
   1-deoxy-D-xylulose 5-phosphate + H+ + NADPH => 2-C-methyl-D-erythritol 4-phosphate + NADP+  (cytosol)
   Genes: WP_007544736.1

9. 2-C-methyl-D-erythritol 4-phosphate cytidylyltransferase, EC 2.7.7.60
   2-C-methyl-D-erythritol 4-phosphate + CTP + H+ => 4-(cytidine 5'-diphospho)-2-C-methyl-D-erythritol + Diphosphate  (cytosol)
   Genes: WP_007472742.1 or WP_007547631.1

10. 4-(cytidine 5'-diphospho)-2-C-methyl-D-erythritol kinase, EC 2.7.1.148
   4-(cytidine 5'-diphospho)-2-C-methyl-D-erythritol + ATP => 2-phospho-4-(cytidine 5'-diphospho)-2-C-methyl-D-erythritol + ADP + H+  (cytosol)
   Genes: WP_007548065.1

11. 2-C-methyl-D-erythritol 2,4-cyclodiphosphate synthase, EC 4.6.1.12
   2-phospho-4-(cytidine 5'-diphospho)-2-C-methyl-D-erythritol => 2-C-methyl-D-erythritol 2,4-cyclodiphosphate + CMP  (cytosol)
   Genes: WP_007547632.1

12. 2C-methyl-D-erythritol 2,4 cyclodiphosphate dehydratase
   2-C-methyl-D-erythritol 2,4-cyclodiphosphate + NADH => 1-hydroxy-2-methyl-2-(E)-butenyl 4-diphosphate + H2O + NAD+  (cytosol)
   Genes: WP_007475735.1

13. 1-hydroxy-2-methyl-2-(E)-butenyl 4-diphosphate reductase (dmpp), EC 1.17.1.2
   H+ + 1-hydroxy-2-methyl-2-(E)-butenyl 4-diphosphate + NADH => Dimethylallyl diphosphate + H2O + NAD+  (cytosol)
   Genes: WP_007544104.1 or WP_007545819.1

14. Dimethylallyltranstransferase, EC 2.5.1.1
   Dimethylallyl diphosphate + Isopentenyl diphosphate => Geranyl diphosphate + Diphosphate  (cytosol)
   Genes: WP_007543552.1

15. Geranyltranstransferase, EC 2.5.1.10
   Geranyl diphosphate + Isopentenyl diphosphate => Farnesyl diphosphate + Diphosphate  (cytosol)
   Genes: WP_007543552.1 or WP_007544720.1

16. Octaprenyl pyrophosphate synthase, EC 2.5.1.90
   Farnesyl diphosphate + 5 Isopentenyl diphosphate => All-trans-Octaprenyl diphosphate + 5 Diphosphate  (cytosol)

17. 1,4-dihydroxy-2-naphthoate octaprenyltransferase
   1,4-Dihydroxy-2-naphthoate + All-trans-Octaprenyl diphosphate => 2-Demethylmenaquinone 8 + CO2 + H+ + Diphosphate  (cytosol)
   Genes: WP_007547219.1

18. 1-hydroxy-2-methyl-2-(E)-butenyl 4-diphosphate reductase (ipdp), EC 1.17.1.2
   H+ + 1-hydroxy-2-methyl-2-(E)-butenyl 4-diphosphate + NADH => H2O + Isopentenyl diphosphate + NAD+  (cytosol)
   Genes: WP_007544104.1 or WP_007545819.1

19. Glutamyl-tRNA synthetase, EC 6.1.1.24
   ATP + L-Glutamate + TRNA (Glu) => AMP + L-Glutamyl-tRNA(Glu) + Diphosphate  (cytosol)
   Genes: WP_007547633.1

20. Glutamyl-tRNA reductase, EC 1.2.1.70
   L-Glutamyl-tRNA(Glu) + H+ + NADPH => L-Glutamate 1-semialdehyde + NADP+ + TRNA (Glu)  (cytosol)
   Genes: WP_007543372.1

21. Glutamate-1-semialdehyde aminotransferase, EC 5.4.3.8
   L-Glutamate 1-semialdehyde <=> 5-Amino-4-oxopentanoate  (cytosol)
   Genes: WP_007543365.1 or WP_007548793.1

22. Porphobilinogen synthase, EC 4.2.1.24
   2 5-Amino-4-oxopentanoate => H+ + 2 H2O + Porphobilinogen  (cytosol)
   Genes: WP_007543366.1

23. Hydroxymethylbilane synthase, EC 4.3.1.8
   H2O + 4 Porphobilinogen => Hydroxymethylbilane + 4 Ammonium  (cytosol)
   Genes: WP_007543370.1

24. Uroporphyrinogen-III synthase, EC 4.2.1.75
   Hydroxymethylbilane => H2O + Uroporphyrinogen III  (cytosol)
   Genes: WP_007543368.1

25. Uroporphyrinogen decarboxylase (uroporphyrinogen III), EC 4.1.1.37
   4 H+ + Uroporphyrinogen III => 4 CO2 + Coproporphyrinogen III  (cytosol)
   Genes: WP_007543449.1

26. Coproporphyrinogen oxidase (O2 required), EC 1.3.3.3
   Coproporphyrinogen III + 2 H+ + O2 => 2 CO2 + 2 H2O + Protoporphyrinogen IX  (cytosol)
   Genes: WP_007545759.1

27. Protoporphyrinogen oxidase (aerobic), EC 1.3.3.4
   1.5 O2 + Protoporphyrinogen IX => 3 H2O + Protoporphyrin  (cytosol)
   Genes: WP_007545504.1 or WP_099048753.1

28. Ferrochelatase, EC 4.99.1.1
   Fe2+ + Protoporphyrin => 2 H+ + Protoheme  (cytosol)

29. S-adenosylmethione:2-demthylmenaquinole methyltransferase (menaquinone 8), EC 2.1.1.163
   2-Demethylmenaquinol 8 + S-Adenosyl-L-methionine => S-Adenosyl-L-homocysteine + H+ + Menaquinol 8  (cytosol)

30. Aspartate 1-decarboxylase, EC 4.1.1.15
   L-Aspartate + H+ => Beta-Alanine + CO2  (cytosol)
   Genes: WP_007543739.1

31. Pantothenate synthase, EC 6.3.2.1
   Beta-Alanine + ATP + (R)-Pantoate => AMP + H+ + (R)-Pantothenate + Diphosphate  (cytosol)

32. Pantothenate kinase, EC 2.7.1.33
   ATP + (R)-Pantothenate => D-4'-Phosphopantothenate + ADP + H+  (cytosol)
   Genes: WP_007545438.1 or WP_007546046.1

33. Biotin synthase, EC 2.8.1.6
   Dethiobiotin + 2 Sulfur <=> Biotin + Hydrogen sulfide  (cytosol)

34. GTP cyclohydrolase I, EC 3.5.4.16
   GTP + H2O => 2-Amino-4-hydroxy-6-(erythro-1,2,3-trihydroxypropyl)dihydropteridine triphosphate + Formate + H+  (cytosol)
   Genes: WP_077912044.1

35. Dihydroneopterin triphosphate pyrophosphatase, EC 3.6.1.67
   2-Amino-4-hydroxy-6-(erythro-1,2,3-trihydroxypropyl)dihydropteridine triphosphate + H2O => Dihydroneopterin monophosphate + H+ + Diphosphate  (cytosol)
   Genes: WP_007543854.1 or WP_007544112.1 or WP_007544427.1 or WP_007545322.1

36. Dihydroneopterin monophosphate dephosphorylase, EC 3.6.1.-
   Dihydroneopterin monophosphate + H2O => Dihydroneopterin + Phosphate  (cytosol)
   Genes: WP_007543854.1 or WP_007544112.1 or WP_007545322.1

37. Dihydroneopterin aldolase reversible, EC 4.1.2.25
   Dihydroneopterin <=> 6-hydroxymethyl dihydropterin + Glycolaldehyde  (cytosol)

38. 6-hydroxymethyl-dihydropterin pyrophosphokinase, EC 2.7.6.3
   6-hydroxymethyl dihydropterin + ATP => 6-hydroxymethyl-dihydropterin pyrophosphate + AMP + H+  (cytosol)
   Genes: WP_007547828.1

39. GTP diphosphokinase, EC 2.7.6.5
   ATP + GTP => AMP + Guanosine 3'-diphosphate 5'-triphosphate + H+  (cytosol)
   Genes: WP_007545866.1

40. Guanosine 3'-diphosphate 5'-triphosphate 3'-diphosphatase, EC 3.1.7.2
   Guanosine 3'-diphosphate 5'-triphosphate + H2O => GTP + Diphosphate  (cytosol)

41. Guanosine-5'-triphosphate,3'-diphosphate diphosphatase, EC 3.6.1.40
   Guanosine 3'-diphosphate 5'-triphosphate + H2O => H+ + Phosphate + Guanosine 3',5'-bis(diphosphate)  (cytosol)
   Genes: WP_007546674.1

42. Guanosine-3',5'-bis(diphosphate) 3'-diphosphatase, EC 3.1.7.2
   H2O + Guanosine 3',5'-bis(diphosphate) => GDP + Diphosphate  (cytosol)

43. Hydroxyethylthiazole kinase, EC 2.7.1.50
   4-Methyl-5-(2-hydroxyethyl)-thiazole + ATP => 4-Methyl-5-(2-phosphoethyl)-thiazole + ADP + H+  (cytosol)

44. Thiamine-phosphate diphosphorylase, EC 2.5.1.3
   2-Methyl-4-amino-5-hydroxymethylpyrimidine diphosphate + 4-Methyl-5-(2-phosphoethyl)-thiazole + H+ => Diphosphate + Thiamin monophosphate  (cytosol)

45. Thiamine-phosphate kinase, EC 2.7.4.16
   ATP + Thiamin monophosphate => ADP + Thiamine diphosphate  (cytosol)

46. Hydroxymethylpyrimidine kinase (ATP), EC 2.7.1.49
   4-Amino-5-hydroxymethyl-2-methylpyrimidine + ATP => 4-Amino-2-methyl-5-phosphomethylpyrimidine + ADP + H+  (cytosol)
   Genes: WP_007473229.1

47. Phosphomethylpyrimidine kinase, EC 2.7.4.7
   4-Amino-2-methyl-5-phosphomethylpyrimidine + ATP => 2-Methyl-4-amino-5-hydroxymethylpyrimidine diphosphate + ADP  (cytosol)
   Genes: WP_007473229.1

48. 2-Methyl-4-amino-5-hydroxymethylpyrimidine diphosphatase
   2-Methyl-4-amino-5-hydroxymethylpyrimidine diphosphate + H2O => 4-Amino-2-methyl-5-phosphomethylpyrimidine + H+ + Phosphate  (cytosol)
   Genes: WP_007547662.1

49. Isochorismate synthase, EC 5.4.4.2
   Chorismate <=> Isochorismate  (cytosol)
   Genes: WP_007547218.1

50. 3-methyl-2-oxobutanoate hydroxymethyltransferase, EC 2.1.2.11
   3-Methyl-2-oxobutanoate + H2O + 5,10-Methylenetetrahydrofolate => 2-Dehydropantoate + 5,6,7,8-Tetrahydrofolate  (cytosol)
   Genes: WP_007543740.1

51. 2-dehydropantoate 2-reductase, EC 1.1.1.169
   2-Dehydropantoate + H+ + NADPH => NADP+ + (R)-Pantoate  (cytosol)
   Genes: WP_007545775.1

52. NAD kinase, EC 2.7.1.23
   ATP + NAD+ => ADP + H+ + NADP+  (cytosol)
   Genes: WP_007472195.1

53. NADP phosphatase, EC 3.1.3.-
   H2O + NADP+ => NAD+ + Phosphate  (cytosol)

54. NAD synthase (nh3), EC 6.3.1.5
   ATP + Deamino-NAD+ + Ammonium => AMP + H+ + NAD+ + Diphosphate  (cytosol)
   Genes: WP_007544696.1

55. Nicotinamidase, EC 3.5.1.19
   H2O + Nicotinamide => Nicotinate + Ammonium  (cytosol)
   Genes: WP_007546991.1

56. Octanoate non-lipoylated apo domain ligase
   ATP + H+ + Octanoate (n-C8:0) => AMP + Octanoate (protein bound) + Diphosphate  (cytosol)
   Genes: WP_007544399.1

57. Lipoate synthase
   [4Fe-4S] iron-sulfur cluster + 2 S-Adenosyl-L-methionine + H+ + NAD+ + Octanoate (protein bound) => [2Fe-2S] iron-sulfur cluster + 2 5'-Deoxyadenosine + 2 Fe2+ + Lipoate (protein bound) + 2 L-Methionine + NADH  (cytosol)
   Genes: WP_007548782.1

58. Biotin synthase
   [2Fe-2S] iron-sulfur cluster + S-Adenosyl-L-methionine + Dethiobiotin => [2Fe-1S] desulfurated iron-sulfur cluster + Biotin + 5'-Deoxyadenosine + H+ + L-Methionine  (cytosol)

59. ISC [2Fe-2S] regeneration
   [2Fe-1S] desulfurated iron-sulfur cluster + IscS with bound sulfur + IscU scaffold protein => 4 H+ + IscS sulfur acceptor protein + IscU with bound [2Fe-2S] cluster  (cytosol)
   Genes: WP_007542900.1 and WP_007545074.1

60. ISC Cysteine desulfuration
   L-Cysteine + IscS sulfur acceptor protein => L-Alanine + IscS with bound sulfur  (cytosol)
   Genes: WP_007545074.1

61. Alanine transaminase
   L-Alanine + Pyridoxal 5'-phosphate => Pyridoxamine 5'-phosphate + Pyruvate  (cytosol)
   Genes: WP_007546960.1

62. Hypothetical enyme, EC 3.1.3.74
   H2O + Pyridoxamine 5'-phosphate => Phosphate + Pyridoxamine  (cytosol)
   Genes: WP_007546104.1

63. Pyridoxamine kinase, EC 2.7.1.35
   ATP + Pyridoxamine => ADP + H+ + Pyridoxamine 5'-phosphate  (cytosol)

64. Pyridoxamine 5'-phosphate oxidase, EC 1.4.3.5
   H2O + O2 + Pyridoxamine 5'-phosphate => Hydrogen peroxide + Ammonium + Pyridoxal 5'-phosphate  (cytosol)

65. D-alanine transaminase
   D-Alanine + Pyridoxal 5'-phosphate => Pyridoxamine 5'-phosphate + Pyruvate  (cytosol)
   Genes: WP_007546960.1

66. Pyridoxal 5-phosphate phosphatase, EC 3.1.3.74
   H2O + Pyridoxal 5'-phosphate => Phosphate + Pyridoxal  (cytosol)
   Genes: WP_007546104.1 or WP_007546320.1 or WP_007547430.1 or WP_007547662.1

67. Pyridoxal kinase, EC 2.7.1.35
   ATP + Pyridoxal => ADP + H+ + Pyridoxal 5'-phosphate  (cytosol)

68. ISC [2Fe-2S] Synthesis II
   FADH2 + 2 Fe2+ + 2 IscS with bound sulfur + IscU with bound [2Fe-2S] cluster => FAD + 6 H+ + 2 IscS sulfur acceptor protein + IscU with two bound [2Fe-2S] clusters  (cytosol)
   Genes: WP_007542900.1 and WP_007545074.1

69. ISC [4Fe-4S] Reduction
   FADH2 + 2 H+ + IscU with two bound [2Fe-2S] clusters => FAD + IscU with bound [4Fe-4S] cluster  (cytosol)
   Genes: WP_007542900.1 and WP_007545074.1

70. ISC [4Fe-4S] Transfer
   4 H+ + IscU with bound [4Fe-4S] cluster => [4Fe-4S] iron-sulfur cluster + IscU scaffold protein  (cytosol)
   Genes: WP_007542900.1 and WP_007545074.1

71. 5'-deoxyadenosine nuclosidase
   5'-Deoxyadenosine + H2O => 5'-deoxyribose + Adenine  (cytosol)

72. Phosphopantothenoylcysteine decarboxylase, EC 4.1.1.36
   N-((R)-4-Phosphopantothenoyl)-L-cysteine + H+ => CO2 + Pantetheine 4'-phosphate  (cytosol)
   Genes: WP_007545408.1

73. Pantetheine-phosphate adenylyltransferase, EC 2.7.7.3
   ATP + H+ + Pantetheine 4'-phosphate => Dephospho-CoA + Diphosphate  (cytosol)
   Genes: WP_039880848.1

74. Dephospho-CoA kinase, EC 2.7.1.24
   ATP + Dephospho-CoA => ADP + CoA + H+  (cytosol)
   Genes: WP_007543378.1

75. Riboflavin kinase, EC 2.7.1.26
   ATP + Riboflavin => ADP + FMN + H+  (cytosol)
   Genes: WP_007546622.1

76. FMN adenylyltransferase, EC 2.7.7.2
   ATP + FMN + H+ => FAD + Diphosphate  (cytosol)
   Genes: WP_007546622.1

77. FMN reductase, EC 1.5.1.42
   FMN + H+ + NADH => Reduced FMN + NAD+  (cytosol)
   Genes: WP_007548865.1

78. Ribosylnicotinamide kinase, EC 2.7.1.22
   ATP + N Ribosylnicotinamide C11H15N2O5 => ADP + H+ + NMN  (cytosol)
   Genes: WP_007547451.1

79. Nicotinamide-nucleotide adenylyltransferase, EC 2.7.7.18
   ATP + H+ + NMN => NAD+ + Diphosphate  (cytosol)
   Genes: WP_007544360.1

80. O-succinylbenzoate-CoA synthase, EC 4.2.1.113
   2-Succinyl-6-hydroxy-2,4-cyclohexadiene-1-carboxylate => H2O + O-Succinylbenzoate  (cytosol)
   Genes: WP_007544079.1

81. O-succinylbenzoate-CoA ligase, EC 6.2.1.26
   ATP + CoA + O-Succinylbenzoate => AMP + Diphosphate + O-Succinylbenzoyl-CoA  (cytosol)
   Genes: WP_007548566.1

82. Naphthoate synthase, EC 4.1.3.36
   O-Succinylbenzoyl-CoA => CoA + 1,4-Dihydroxy-2-naphthoate  (cytosol)
   Genes: WP_007548567.1

83. Thiamine kinase, EC 2.7.1.89
   ATP + Thiamin => ADP + H+ + Thiamin monophosphate  (cytosol)

84. Formaldehyde dehydrogenase, EC 1.1.1, 1.1.1.284
   Hydroxymethylglutathione + NAD+ <=> S-Formylglutathione + H+ + NADH  (cytosol)
   Genes: WP_007544154.1

85. S-Formylglutathione hydralase, EC 3.1.2.12
   S-Formylglutathione + H2O => Formate + Reduced glutathione + H+  (cytosol)
   Genes: WP_007544152.1 or WP_007547961.1

86. Formaldehyde glutathione ligase (spontaneous), EC 4.4.1.22
   Formaldehyde + Reduced glutathione <=> Hydroxymethylglutathione  (cytosol)
   Genes: none (spontaneous)

Genes: WP_007547662.1, WP_007477397.1, WP_007544382.1, WP_007548504.1, WP_007546960.1, WP_007543739.1, WP_007548065.1, WP_007545759.1, WP_007546669.1, WP_007546993.1, WP_007543361.1, WP_007547219.1, WP_007547826.1, WP_007543552.1, WP_007544104.1, WP_007545819.1, WP_007543854.1, WP_007544112.1, WP_007545322.1, WP_007544427.1, WP_007543378.1, WP_007545775.1, WP_007544736.1, WP_007544154.1, WP_007546622.1, WP_007548865.1, WP_007543365.1, WP_007548793.1, WP_007543372.1, WP_007547633.1, WP_007544720.1, WP_077912044.1, WP_007546674.1, WP_007545866.1, WP_007543370.1, WP_007473229.1, WP_007547828.1, WP_007546104.1, WP_007542900.1, WP_007545074.1, WP_007547218.1, WP_007548782.1, WP_007475735.1, WP_007547632.1, WP_007472742.1, WP_007547631.1, WP_007543740.1, WP_007472195.1, WP_007544696.1, WP_007544360.1, WP_007546991.1, WP_007548567.1, WP_007544399.1, WP_007545438.1, WP_007546046.1, WP_007543366.1, WP_007545408.1, WP_007545504.1, WP_099048753.1, WP_039880848.1, WP_007546320.1, WP_007547430.1, WP_007547451.1, WP_007544152.1, WP_007547961.1, WP_007548566.1, WP_007544079.1, WP_007543368.1, WP_007543449.1

Subsystem: Cofactor and Prosthetic Group Biosynthesis